Organism: Streptococcus danieliae. Proteins placed by automatic annotation (unreviewed entries).

Sub-pathway: D-glyceraldehyde 3-phosphate and acetaldehyde from 2-deoxy-alpha-D-ribose 1-phosphate
Step 2 of 2: deoxyribose-phosphate aldolase (EC 4.1.2.4). Genes: deoC (HZY93_05995, A0A7Z0LDX7)
  2-deoxy-D-ribose 5-phosphate = D-glyceraldehyde 3-phosphate + acetaldehyde [RHEA:12821]

Pathway: 2-deoxy-D-ribose 1-phosphate degradation (carbohydrate degradation) in Streptococcus danieliae.
